Polypeptide chain elongation in Botrimarina colliarenosi

Class: Protein biosynthesis. Proteins placed by automatic annotation (unreviewed entries).

Other members. Genes: efp (Pla108_25520, A0A5C6ABT3)
